miR-221-3p/222 (seed GCUACAU)
Monodelphis domestica, TargetScanHuman 8.0

Members: mdo-miR-221-3p AGCUACAUUGUCUGCUGGGUUUC; mdo-miR-222a AGCUACAUCUGGCUACUGGGUCUC

Method: default predictions from seed matches in 3' UTRs; a lower score predicts stronger repression; sites lie in this species' sequence aligned to the human 3' UTR, and genes are matched by the human symbol

Cumulative weighted context++ score -0.4 or lower (51):
ZFYVE16, SOCS3, SLC4A4, PAIP2, TOX, GPM6A, CCDC64, FMR1, PIK3R1, FOXN2, DCAF12, ASPH, BEAN1, EIF3J, CLVS2, GTF2E1, ATOSA, BMF, IRX5, PPP3R1, MIDN, PRDM1, RFX7, CHSY1, PRUNE,
LOC100024070, DCUN1D4, GABRA1, GRB10, HECTD2, PTS, RBM24, DCUN1D1, SESN3, DDIT4, GNAL, PHACTR4, HMBOX1, FLJ00388, PCGF3, TRAM2, VAPB, MYLIP, NTF3, FOS, ZFP36, KIT, ANGPTL2, TMCC1, PCMTD1,
CDKN1B

Score from -0.4 to -0.2 (130):
- AC010336.1
- AGO4 (argonaute RISC component 4)
- AMMECR1 (AMMECR nuclear protein 1)
- APPBP2 (amyloid beta precursor protein binding protein 2)
- ARHGEF7 (Rho guanine nucleotide exchange factor 7)
- ARID3B (AT-rich interaction domain 3B)
- ARL6IP1 (ARL6 interacting reticulophagy regulator 1)
- ATP1B1 (ATPase Na+/K+ transporting subunit beta 1)
- ATXN1 (ataxin 1)
- AXIN2 (axin 2)
- BBC3 (BCL2 binding component 3)
- BCL11B (BCL11 transcription factor B)
- BMI1 (BMI1 proto-oncogene, polycomb ring finger)
- BRWD3 (bromodomain and WD repeat domain containing 3)
- BTG2 (BTG anti-proliferation factor 2)
- C16orf45
- C16orf52
- C18orf25
- C6orf120
- CASZ1 (castor zinc finger 1)
- CBFB (core-binding factor subunit beta)
- CBL (Cbl proto-oncogene)
- CCDC88A (coiled-coil and HOOK domain protein 88A)
- CDH2 (cadherin 2)
- CDK19 (cyclin dependent kinase 19)
- CHD2 (chromodomain helicase DNA binding protein 2)
- CHD7 (chromodomain helicase DNA binding protein 7)
- COMMD3-BMI1
- CPEB3 (cytoplasmic polyadenylation element binding protein 3)
- CREBZF (CREB/ATF bZIP transcription factor)
- CRK (CRK proto-oncogene, adaptor protein)
- DKK2 (dickkopf Wnt signaling pathway inhibitor 2)
- DMRT3 (doublesex and mab-3 related transcription factor 3)
- DNAJC5 (DnaJ heat shock protein family (Hsp40) member C5)
- DYRK1A (dual specificity tyrosine phosphorylation regulated kinase 1A)
- EFNB2 (ephrin B2)
- ELK4 (ETS transcription factor ELK4)
- ERBB4 (erb-b2 receptor tyrosine kinase 4)
- ESR1 (estrogen receptor 1)
- ETS1 (ETS proto-oncogene 1, transcription factor)
- FGF14 (fibroblast growth factor 14)
- GNAI3 (G protein subunit alpha i3)
- H3-3A (H3.3 histone A)
- HIPK1 (homeodomain interacting protein kinase 1)
- IL1RAPL1 (interleukin 1 receptor accessory protein like 1)
- ITGB8 (integrin subunit beta 8)
- KCNK2 (potassium two pore domain channel subfamily K member 2)
- KHDRBS2 (KH RNA binding domain containing, signal transduction associated 2)
- KLF7 (KLF transcription factor 7)
- KPNA2 (karyopherin subunit alpha 2)
- KRAS (KRas proto-oncogene, GTPase)
- LOC100026660 (protocadherin alpha-2)
- LOC100026963 (protocadherin alpha-C2)
- LPPR1
- LYSMD1 (LysM domain containing 1)
- MARF1 (meiosis regulator and mRNA stability factor 1)
- MARK1 (microtubule affinity regulating kinase 1)
- MEX3A (mex-3 RNA binding family member A)
- MST4
- MXD1 (MAX dimerization protein 1)
- MYEF2 (myelin expression factor 2)
- NAP1L1 (nucleosome assembly protein 1 like 1)
- NAP1L2
- NAP1L6
- NFATC3 (nuclear factor of activated T cells 3)
- NFYB (nuclear transcription factor Y subunit beta)
- NIPBL (NIPBL cohesin loading factor)
- NLK (nemo like kinase)
- NRG1 (neuregulin 1)
- PBX3 (PBX homeobox 3)
- PCDHA1
- PCDHA10
- PCDHA11
- PCDHA12
- PCDHA13 (protocadherin alpha 13)
- PCDHA3 (protocadherin alpha 3)
- PCDHA6
- PCDHA7
- PCDHA8 (protocadherin alpha 8)
- PCDHA9
- PCDHAC1 (protocadherin alpha subfamily C, 1)
- PDGFA (platelet derived growth factor subunit A)
- PDIK1L (PDLIM1 interacting kinase 1 like)
- PGBD5 (piggyBac transposable element derived 5)
- PHF2 (PHD finger protein 2)
- PNRC2 (proline rich nuclear receptor coactivator 2)
- POGZ (pogo transposable element derived with ZNF domain)
- PPP2R2A (protein phosphatase 2 regulatory subunit Balpha)
- PSMB5 (proteasome 20S subunit beta 5)
- RAB1A (RAB1A, member RAS oncogene family)
- RALGAPA1 (Ral GTPase activating protein catalytic subunit alpha 1)
- RECK (reversion inducing cysteine rich protein with kazal motifs)
- REV1 (REV1 DNA directed polymerase)
- RGS17 (regulator of G protein signaling 17)
- RNPS1 (RNA binding protein with serine rich domain 1)
- RREB1 (ras responsive element binding protein 1)
- RSBN1L (round spermatid basic protein 1 like)
- RUNX2 (RUNX family transcription factor 2)
- SELENOI (selenoprotein I)
- SEMA6D (semaphorin 6D)
- SH3BP4 (SH3 domain binding protein 4)
- SH3PXD2B (SH3 and PX domains 2B)
- SLC35A3 (solute carrier family 35 member A3)
- SLC40A1 (solute carrier family 40 member 1)
- SLITRK5 (SLIT and NTRK like family member 5)
- SMARCA5 (SNF2 related chromatin remodeling ATPase 5)
- SNX29 (sorting nexin 29)
- SNX4 (sorting nexin 4)
- SOX10 (SRY-box transcription factor 10)
- SOX11 (SRY-box transcription factor 11)
- SRPK2 (SRSF protein kinase 2)
- TCF7L2 (transcription factor 7 like 2)
- TENT5A (terminal nucleotidyltransferase 5A)
- TFAP2A (transcription factor AP-2 alpha)
- THBS1 (thrombospondin 1)
- TP53INP2 (tumor protein p53 inducible nuclear protein 2)
- TRIB2 (tribbles pseudokinase 2)
- TRPS1 (transcriptional repressor GATA binding 1)
- TTBK2 (tau tubulin kinase 2)
- UBE2N (ubiquitin conjugating enzyme E2 N)
- UBN2 (ubinuclein 2)
- VEZF1 (vascular endothelial zinc finger 1)
- VGLL4 (vestigial like family member 4)
- ZBTB37 (zinc finger and BTB domain containing 37)
- ZBTB39 (zinc finger and BTB domain containing 39)
- ZFP36L2 (ZFP36 like 2 zinc finger CCCH-type)
- ZFPM2 (zinc finger protein, FOG family member 2)
- ZMYM2 (zinc finger MYM-type containing 2)
- ZNF618 (zinc finger protein 618)
- ZSWIM4 (zinc finger SWIM-type containing 4)

Score weaker than -0.2, or not scored (156):
DICER1, TIMP3, TIMP2, MCFD2, BYSL, PTBP3, CNOT2, C16orf92, FNDC3A, VASH1, RIMS3, CD2AP, ARID1A, NUFIP2, LOC100024430, TCF4, GRM1, TCF12, IKZF4, NFAT5, BCL2L11, AJAP1, BAZ2B, HEG1, PLXNC1,
AGPS, LHX8, ETS2, FNIP2, FOXP1, LHFPL2, HNRNPA0, YTHDC1, SLAIN2, ZEB2, FRY, MAPK6, MEIS1, PTGR3, GBX2, DNAJA2, BEND4, MDM4, ELP4, CUX2, QKI, ECPAS, ELAVL2, NRK, SPRED2,
VTI1A, USP49, WEE1, TBC1D22B, SOCS7, WSB2, TMEM132B, LOC100010760, KCNB1, MPRIP, TBX15, LUC7L3, IPO7, HMGB3, TOR1AIP1, MBD5, STOX2, MED1, DPP8, FOXP2, FAM120A, VGLL3, CAMSAP1, CDH4, ATP11B,
SYNCRIP, POLR3E, ZNF629, HIPK3, PKIA, AEBP2, CCDC171, AKAP13, CNOT6, TLK1, DBNL, CAMK1D, ZFAND5, GALNT18, MYO10, SRCIN1, CCNYL1, FIGN, MARCKS, ADAM11, IGF2BP2, AGFG2, MIER3, RFX3, REV3L,
ZNF652, MAP3K2, GTF2B, CDK8, SOX18, NAP1L5, RNF44, PPP2R5E, ACSL6, SPRED1, SRSF2, SMNDC1, CACNB4, CCN1, LRRC14, YWHAG, UBE2G1, TERF2, TMF1, ZFHX3, ZDHHC17, TBC1D19, HIPK2, TASOR, FRS2,
PTBP2, XKR4, ARF4, ING1, HNRNPA3, THRB, TP53BP2, CMTM4, MON2, IRF2, HOXD11, SUGT1, SOCS5, NOVA1, ANKHD1, TLE3, IKZF3, MLLT6, TNRC6C, TENT2, STX1B, GPBP1, ARNT, AZI2, TLNRD1,
ANKIB1, DGKH, PHF12, PURA, TRABD2B, FAF1
